MapMan bin: RNA biosynthesis > DNA-dependent RNA polymerase (Pol) complexes > Pol I catalytic components > subunit 1
Species: Solanum lycopersicum
Database: MapMan bin assignment (PLAZA 5.0)
Identifier: 15.1.1.1
Parent bin: RNA biosynthesis > DNA-dependent RNA polymerase (Pol) complexes > Pol I catalytic components

Genes assigned to this bin (1):
- LOC101260591 (DNA-directed RNA polymerase I subunit 1)
